Galactose metabolism in Rhizophagus clarus

Class: Carbohydrate metabolism. Proteins placed by automatic annotation (unreviewed entries).

Member: galactokinase (EC 2.7.1.6). Genes: RclHR1_06370009 (A0A2Z6S9Q7)
  alpha-D-galactose + ATP = alpha-D-galactose 1-phosphate + ADP + H(+) [RHEA:13553]
Member: UDP-glucose--hexose-1-phosphate uridylyltransferase (EC 2.7.7.12). Genes: RclHR1_01900016 (A0A2Z6R3W7)
  alpha-D-galactose 1-phosphate + UDP-alpha-D-glucose = alpha-D-glucose 1-phosphate + UDP-alpha-D-galactose [RHEA:13989]
Member: UDP-glucose 4-epimerase (EC 5.1.3.2). Genes: RclHR1_01030008 (A0A2Z6Q170)
  UDP-alpha-D-glucose = UDP-alpha-D-galactose [RHEA:22168]
